Pathway: alpha-Linolenic acid metabolism - Nocardioides dokdonensis
KEGG pathway ndk00592
Organism: Nocardioides dokdonensis (Prokaryotes > Bacteria > Actinomycetota > Nocardioides)
Derived from the reference map by orthology, which does not show that the pathway is active here.
Class: Metabolism > Lipid metabolism

## Reactions
- OPC8-CoA => trans-2-Enoyl-OPC8-CoA. OPC8-CoA + FAD <=> trans-2-Enoyl-OPC8-CoA + FADH2 (R07888, EC 1.3.3.6). Catalysed by acyl-CoA oxidase: I601_1658.
- 3-Oxo-OPC8-CoA => OPC6-CoA. OPC6-CoA + Acetyl-CoA <=> CoA + 3-Oxo-OPC8-CoA (R07891, EC 2.3.1.16). Catalysed by acetyl-CoA acyltransferase: paaJ (I601_3540).
- OPC6-CoA => trans-2-Enoyl-OPC6-CoA. OPC6-CoA + FAD <=> trans-2-Enoyl-OPC6-CoA + FADH2 (R07892, EC 1.3.3.6). Catalysed by acyl-CoA oxidase: I601_1658.
- 3-Oxo-OPC6-CoA => OPC4-CoA. OPC4-CoA + Acetyl-CoA <=> CoA + 3-Oxo-OPC6-CoA (R07895, EC 2.3.1.16). Catalysed by acetyl-CoA acyltransferase: paaJ.
- OPC4-CoA => trans-2-Enoyl-OPC4-CoA. OPC4-CoA + FAD <=> trans-2-Enoyl-OPC4-CoA + FADH2 (R07896, EC 1.3.3.6). Catalysed by acyl-CoA oxidase: I601_1658.
- 3-Oxo-OPC4-CoA => (+)-7-Isojasmonic acid CoA. (+)-7-Isojasmonic acid CoA + Acetyl-CoA <=> CoA + 3-Oxo-OPC4-CoA (R07899, EC 2.3.1.16). Catalysed by acetyl-CoA acyltransferase: paaJ.
